Biotin biosynthesis in Microcystis aeruginosa NIES-843

Class: Cofactor biosynthesis. Proteins placed by automatic annotation (unreviewed entries).

Member: 8-amino-7-oxononanoate carboxylating dehydrogenase (EC 2.6.1.121). Genes: bioU (MAE_52130, B0JXZ7)
  N(6)-[(2S,3R)-2-amino-8-carboxyoctan-3-yl]-L-lysyl-[protein] + CO2 + NADP(+) + H2O = (7R,8S)-8-amino-7-(carboxyamino)nonanoate + (S)-2-amino-6-oxohexanoyl-[protein] + NADPH + 3 H(+) [RHEA:63668]
  (8S)-8-amino-7-oxononanoate + L-lysyl-[protein] + CO2 = (7R,8S)-8-amino-7-(carboxyamino)nonanoate + (S)-2-amino-6-oxohexanoyl-[protein] + 2 H(+) [RHEA:63660]
  (8S)-8-amino-7-oxononanoate + L-lysyl-[protein] + NADPH + H(+) = N(6)-[(2S,3R)-2-amino-8-carboxyoctan-3-yl]-L-lysyl-[protein] + NADP(+) + H2O [RHEA:63664]
  N(6)-[(2S,3R)-2-amino-8-carboxyoctan-3-yl]-L-lysyl-[protein] + CO2 + NAD(+) + H2O = (7R,8S)-8-amino-7-(carboxyamino)nonanoate + (S)-2-amino-6-oxohexanoyl-[protein] + NADH + 3 H(+) [RHEA:63676]
  (8S)-8-amino-7-oxononanoate + L-lysyl-[protein] + NADH + H(+) = N(6)-[(2S,3R)-2-amino-8-carboxyoctan-3-yl]-L-lysyl-[protein] + NAD(+) + H2O [RHEA:63672]
